Path2Models BMID000000141403: Zeatin biosynthesis
Organism: Burkholderia ambifaria (strain MC40-6)
1 reaction and 1 gene.
The model assigns no subsystems; reactions are grouped by the KEGG pathway of their KEGG reaction, so a group may be only a fragment of its pathway. Arrows are two-way because the pipeline did not curate directions.

reaction | equation | compartment | EC | gene rule | PMID
MNXR59223_i: delta2-isopentenyl-diphosphate:tRNA isopentenyltransferase | Dimethylallyl diphosphate + polynucleotide ⇌ diphosphate(3-) + tRNA containing 6-isopentenyladenosine | intracellular | 2.5.1.75, 2.5.1.8 | BamMC406_0684 | -